MapMan bin: Cell cycle organisation > mitosis and meiosis > meiotic recombination > meiotic crossover > class II interference-insensitive crossover pathway > Holliday junction resolvase (GEN1)
Species: Oropetium thomaeum
Database: MapMan bin assignment (PLAZA 5.0)
Identifier: 13.3.5.5.2.3
Parent bin: Cell cycle organisation > mitosis and meiosis > meiotic recombination > meiotic crossover > class II interference-insensitive crossover pathway

Genes assigned to this bin (3):
- Ot_Chr2_g06634
- Ot_Chr4_g00034
- Ot_Un60_gn41064
